Pathway: Folate biosynthesis - Paraburkholderia fungorum
KEGG pathway bfn00790
Organism: Paraburkholderia fungorum (Prokaryotes > Bacteria > Betaproteobacteria > Paraburkholderia)
Genes are placed on KEGG's reference pathway by orthology. The organism may not use every step.
Class: Metabolism > Metabolism of cofactors and vitamins

[Tetrahydrofolate biosynthesis, GTP => THF (module M00126, complete in this genome)]
1) GTP => Formamidopyrimidine nucleoside triphosphate. GTP + H2O <=> Formamidopyrimidine nucleoside triphosphate (R00428, EC 3.5.4.16). Catalysed by GTP cyclohydrolase IA: OI25_5796, folE (OI25_6333); GTP cyclohydrolase IB: OI25_5237.
2) Formamidopyrimidine nucleoside triphosphate => 2,5-Diaminopyrimidine nucleoside triphosphate. Formamidopyrimidine nucleoside triphosphate + H2O <=> 2,5-Diaminopyrimidine nucleoside triphosphate + Formate (R05046, EC 3.5.4.16). Catalysed by GTP cyclohydrolase IA: OI25_5796, folE; GTP cyclohydrolase IB: OI25_5237.
3) 2,5-Diaminopyrimidine nucleoside triphosphate <=> 2,5-Diamino-6-(5'-triphosphoryl-3',4'-trihydroxy-2'-oxopentyl)-amino-4-oxopyrimidine (R05048, EC 3.5.4.16). Catalysed by GTP cyclohydrolase IA: OI25_5796, folE; GTP cyclohydrolase IB: OI25_5237.
4) 2,5-Diamino-6-(5'-triphosphoryl-3',4'-trihydroxy-2'-oxopentyl)-amino-4-oxopyrimidine => 7,8-Dihydroneopterin 3'-triphosphate. 7,8-Dihydroneopterin 3'-triphosphate + H2O <=> 2,5-Diamino-6-(5'-triphosphoryl-3',4'-trihydroxy-2'-oxopentyl)-amino-4-oxopyrimidine (R04639, EC 3.5.4.16). Catalysed by GTP cyclohydrolase IA: OI25_5796, folE; GTP cyclohydrolase IB: OI25_5237.
5) 7,8-Dihydroneopterin 3'-triphosphate => Dihydroneopterin phosphate. 7,8-Dihydroneopterin 3'-triphosphate + H2O <=> Dihydroneopterin phosphate + Diphosphate (R04638, EC 3.6.1.67). Catalysed by dihydroneopterin triphosphate diphosphatase: OI25_1054.
6) Dihydroneopterin phosphate => 7,8-Dihydroneopterin. Reaction R04621. No gene is listed for this step.
7) 7,8-Dihydroneopterin => 6-(Hydroxymethyl)-7,8-dihydropterin. 7,8-Dihydroneopterin <=> Glycolaldehyde + 6-(Hydroxymethyl)-7,8-dihydropterin (R03504, EC 4.1.2.25). Catalysed by 7,8-dihydroneopterin aldolase/epimerase/oxygenase: OI25_1694.
8) 6-(Hydroxymethyl)-7,8-dihydropterin => 6-Hydroxymethyl-7,8-dihydropterin diphosphate. ATP + 6-(Hydroxymethyl)-7,8-dihydropterin <=> AMP + 6-Hydroxymethyl-7,8-dihydropterin diphosphate (R03503, EC 2.7.6.3). Catalysed by 2-amino-4-hydroxy-6-hydroxymethyldihydropteridine diphosphokinase: folK (OI25_956).
9) From the product of step 7: 6-(Hydroxymethyl)-7,8-dihydropterin => Dihydropteroate. 6-(Hydroxymethyl)-7,8-dihydropterin + 4-Aminobenzoate <=> Dihydropteroate + H2O (R03066, EC 2.5.1.15). Catalysed by dihydropteroate synthase: folP (OI25_2565).
10) From the product of step 8: 6-Hydroxymethyl-7,8-dihydropterin diphosphate => Dihydropteroate. 6-Hydroxymethyl-7,8-dihydropterin diphosphate + 4-Aminobenzoate <=> Diphosphate + Dihydropteroate (R03067, EC 2.5.1.15). Catalysed by dihydropteroate synthase: folP.
11) Dihydropteroate => Dihydrofolate. ATP + Dihydropteroate + L-Glutamate <=> ADP + Orthophosphate + Dihydrofolate (R02237, EC 6.3.2.12, 6.3.2.17). Catalysed by dihydrofolate synthase / folylpolyglutamate synthase: folC (OI25_5294).
12) Dihydrofolate <=> Tetrahydrofolate. Tetrahydrofolate + NAD+ <=> Dihydrofolate + NADH + H+ (R00936, EC 1.5.1.3). Catalysed by dihydrofolate reductase: OI25_2456. Alternatively: Tetrahydrofolate + NADP+ <=> Dihydrofolate + NADPH + H+ (R00939, EC 1.5.1.3). Catalysed by dihydrofolate reductase: OI25_2456.

[PreQ1 biosynthesis, GTP => 7-Aminomethyl-7-deazaguanine (module M00988, complete in this genome)]
1) GTP => Formamidopyrimidine nucleoside triphosphate. Reaction R00428 (OI25_5796, folE, OI25_5237), as in step 1 of module M00126.
2) Formamidopyrimidine nucleoside triphosphate => 2,5-Diaminopyrimidine nucleoside triphosphate. Reaction R05046 (OI25_5796, folE, OI25_5237), as in step 2 of module M00126.
3) 2,5-Diaminopyrimidine nucleoside triphosphate => 2,5-Diamino-6-(5'-triphosphoryl-3',4'-trihydroxy-2'-oxopentyl)-amino-4-oxopyrimidine. Reaction R05048 (OI25_5796, folE, OI25_5237), as in step 3 of module M00126.
4) 2,5-Diamino-6-(5'-triphosphoryl-3',4'-trihydroxy-2'-oxopentyl)-amino-4-oxopyrimidine => 7,8-Dihydroneopterin 3'-triphosphate. Reaction R04639 (OI25_5796, folE, OI25_5237), as in step 4 of module M00126.
5) 7,8-Dihydroneopterin 3'-triphosphate => 6-Carboxy-5,6,7,8-tetrahydropterin. 7,8-Dihydroneopterin 3'-triphosphate + H2O <=> 6-Carboxy-5,6,7,8-tetrahydropterin + Acetaldehyde + Triphosphate (R09959, EC 4.1.2.50). Catalysed by 6-pyruvoyltetrahydropterin/6-carboxytetrahydropterin synthase: queD (OI25_1377).
6) 6-Carboxy-5,6,7,8-tetrahydropterin => 7-Carboxy-7-carbaguanine. 6-Carboxy-5,6,7,8-tetrahydropterin <=> 7-Carboxy-7-carbaguanine + Ammonia (R10002, EC 4.3.99.3). Catalysed by 7-carboxy-7-deazaguanine synthase: OI25_1378.
7) 7-Carboxy-7-carbaguanine => 7-Cyano-7-carbaguanine. 2 ATP + Ammonia + 7-Carboxy-7-carbaguanine <=> 2 AMP + 2 Diphosphate + 7-Cyano-7-carbaguanine (R09978, EC 6.3.4.20). Catalysed by 7-cyano-7-deazaguanine synthase: queC (OI25_1379).
8) 7-Cyano-7-carbaguanine => 7-Aminomethyl-7-carbaguanine. 7-Aminomethyl-7-carbaguanine + 2 NADP+ <=> 7-Cyano-7-carbaguanine + 2 NADPH + 2 H+ (R07605, EC 1.7.1.13). Catalysed by 7-cyano-7-deazaguanine reductase: queF (OI25_1068).

[Molybdenum cofactor biosynthesis, GTP => molybdenum cofactor (module M00880, complete in this genome)]
1) GTP => (8S)-3',8-Cyclo-7,8-dihydroguanosine 5'-triphosphate. GTP + S-Adenosyl-L-methionine + Reduced acceptor <=> (8S)-3',8-Cyclo-7,8-dihydroguanosine 5'-triphosphate + 5'-Deoxyadenosine + L-Methionine + Acceptor (R09394, EC 4.1.99.22). Catalysed by GTP 3',8-cyclase: moaA (OI25_2498).
2) (8S)-3',8-Cyclo-7,8-dihydroguanosine 5'-triphosphate => Precursor Z. (8S)-3',8-Cyclo-7,8-dihydroguanosine 5'-triphosphate + H2O <=> Precursor Z + Diphosphate (R11372, EC 4.6.1.17). Catalysed by cyclic pyranopterin monophosphate synthase: moaC (OI25_2131).
3) Precursor Z => Molybdopterin. Precursor Z + 2 Thiocarboxy-[sulfur-carrier protein] <=> Molybdopterin + 2 Sulfur-carrier protein (R09395, EC 2.8.1.12). Catalysed by molybdopterin synthase catalytic subunit: OI25_3358.
4) Molybdopterin => Adenylated molybdopterin. ATP + Molybdopterin <=> Diphosphate + Adenylated molybdopterin (R09726, EC 2.7.7.75). Catalysed by molybdopterin adenylyltransferase: OI25_2453.
5) Adenylated molybdopterin => Molybdoenzyme molybdenum cofactor. Adenylated molybdopterin + Molybdate <=> Molybdoenzyme molybdenum cofactor + AMP + H2O (R09735, EC 2.10.1.1). Catalysed by molybdopterin molybdotransferase: OI25_2496, OI25_3356.

[Further reactions]
* GTP => 2,5-Diamino-6-(5-phospho-D-ribosylamino)pyrimidin-4(3H)-one. GTP + 4 H2O <=> Formate + 2,5-Diamino-6-(5-phospho-D-ribosylamino)pyrimidin-4(3H)-one + 2 Orthophosphate (R00425, EC 3.5.4.25). Catalysed by GTP cyclohydrolase II: ribA (OI25_4110); 3,4-dihydroxy 2-butanone 4-phosphate synthase / GTP cyclohydrolase II: ribB (OI25_2321), ribB (OI25_4622).
* 7,8-Dihydroneopterin 3'-triphosphate => 6-Pyruvoyltetrahydropterin. 7,8-Dihydroneopterin 3'-triphosphate <=> 6-Pyruvoyltetrahydropterin + Triphosphate (R04286, EC 4.2.3.12). Catalysed by 6-pyruvoyltetrahydropterin/6-carboxytetrahydropterin synthase: queD.
* 7,8-Dihydroneopterin => 7,8-Dihydroxanthopterin. 7,8-Dihydroneopterin + Oxygen <=> 7,8-Dihydroxanthopterin + Formate + Glycolaldehyde (R11037, EC 1.13.11.81). Catalysed by 7,8-dihydroneopterin aldolase/epimerase/oxygenase: OI25_1694.
* 7,8-Dihydroneopterin <=> 7,8-Dihydromonapterin (R11073, EC 5.1.99.8). Catalysed by 7,8-dihydroneopterin aldolase/epimerase/oxygenase: OI25_1694.
* Dihydrofolate <=> Folate. Dihydrofolate + NAD+ <=> Folate + NADH + H+ (R02235, EC 1.5.1.3). Catalysed by dihydrofolate reductase: OI25_2456.
* Folate => Tetrahydrofolate. Tetrahydrofolate + 2 NAD+ <=> Folate + 2 NADH + 2 H+ (R00937, EC 1.5.1.3). Catalysed by dihydrofolate reductase: OI25_2456.
* Tetrahydrofolate <=> THF-L-glutamate. ATP + Tetrahydrofolate + L-Glutamate <=> ADP + Orthophosphate + THF-L-glutamate (R00942, EC 6.3.2.17). Catalysed by dihydrofolate synthase / folylpolyglutamate synthase: folC.
* Folate => Tetrahydrofolate. Tetrahydrofolate + 2 NADP+ <=> Folate + 2 NADPH + 2 H+ (R00940, EC 1.5.1.3). Catalysed by dihydrofolate reductase: OI25_2456.
* Dihydrofolate <=> Folate. Dihydrofolate + NADP+ <=> Folate + NADPH + H+ (R02236, EC 1.5.1.3). Catalysed by dihydrofolate reductase: OI25_2456.
* Tetrahydrobiopterin => 4a-Hydroxytetrahydrobiopterin. L-Phenylalanine + Tetrahydrobiopterin + Oxygen <=> L-Tyrosine + 4a-Hydroxytetrahydrobiopterin (R07211, EC 1.14.16.1). Catalysed by phenylalanine-4-hydroxylase: phhA (OI25_1520).
* 4a-Hydroxytetrahydrobiopterin => Dihydrobiopterin. 4a-Hydroxytetrahydrobiopterin <=> Dihydrobiopterin + H2O (R04734, EC 4.2.1.96). Catalysed by 4a-hydroxytetrahydrobiopterin dehydratase: OI25_1519.
* 7,8-Dihydrobiopterin => Tetrahydrobiopterin. Tetrahydrobiopterin + NADP+ <=> 7,8-Dihydrobiopterin + NADPH + H+ (R11765, EC 1.5.1.3). Catalysed by dihydrofolate reductase: OI25_2456.
* Molybdoenzyme molybdenum cofactor => Guanylyl molybdenum cofactor. Molybdoenzyme molybdenum cofactor + GTP <=> Guanylyl molybdenum cofactor + Diphosphate (R11581, EC 2.7.7.77). Catalysed by molybdenum cofactor guanylyltransferase: mobA (OI25_2497).
* Molybdoenzyme molybdenum cofactor => Cytidylyl molybdenum cofactor. Molybdoenzyme molybdenum cofactor + CTP <=> Cytidylyl molybdenum cofactor + Diphosphate (R11582, EC 2.7.7.76). Catalysed by molybdenum cofactor cytidylyltransferase: OI25_4530.
* Chorismate => 4-Amino-4-deoxychorismate. Chorismate + L-Glutamine <=> 4-Amino-4-deoxychorismate + L-Glutamate (R01716, EC 2.6.1.85). Catalysed by para-aminobenzoate synthetase / 4-amino-4-deoxychorismate lyase: pabB (OI25_959).
* 4-Amino-4-deoxychorismate => 4-Aminobenzoate. 4-Amino-4-deoxychorismate <=> 4-Aminobenzoate + Pyruvate (R05553, EC 4.1.3.38). Catalysed by para-aminobenzoate synthetase / 4-amino-4-deoxychorismate lyase: pabB.
* THF-polyglutamate <=> THF-polyglutamate. ATP + THF-polyglutamate(n) + L-Glutamate <=> ADP + Orthophosphate + THF-polyglutamate(n+1) (R04241, EC 6.3.2.17). Catalysed by dihydrofolate synthase / folylpolyglutamate synthase: folC.

[Modules complete in this genome]
* Tetrahydrofolate biosynthesis, GTP => THF (M00126)
* Molybdenum cofactor biosynthesis, GTP => molybdenum cofactor (M00880)
* PreQ1 biosynthesis, GTP => 7-Aminomethyl-7-deazaguanine (M00988)
